EMBL GEMs Pseudonocardia dioxanivorans CB1190: Cofactor and Prosthetic Group Biosynthesis
Organism: Pseudonocardia dioxanivorans CB1190
130 reactions and 123 genes.
The model file names no subsystems; reactions are grouped by the subsystem or pathway that their identifiers have in BiGG, VMH, KEGG or MetaCyc, so a group may be only a fragment of its pathway.

- Chorismate + L-Glutamine -> 4-amino-4-deoxychorismate + L-Glutamate in the cytosol. 4-amino-4-deoxychorismate synthase (EC 2.6.1.85), encoded by WP_013672331.1 and WP_013675979.1.
- 4-amino-4-deoxychorismate -> 4-Aminobenzoate + H+ + Pyruvate in the cytosol. 4-aminobenzoate synthase (EC 4.1.3.38), encoded by WP_013675633.1.
- 4-Aminobenzoate + 6-hydroxymethyl-dihydropterin pyrophosphate -> Dihydropteroate + Diphosphate in the cytosol. Dihydropteroate synthase (EC 2.5.1.15), encoded by WP_013673208.1 or WP_013678117.1.
- ATP + Dihydropteroate + L-Glutamate -> ADP + 7,8-Dihydrofolate + H+ + Phosphate in the cytosol. Dihydrofolate synthase (EC 6.3.2.17), encoded by WP_083845423.1.
- 7,8-Dihydrofolate + H+ + NADPH <-> NADP+ + 5,6,7,8-Tetrahydrofolate in the cytosol. Dihydrofolate reductase (EC 1.5.1.3), encoded by WP_013672733.1.
- Glyceraldehyde 3-phosphate + H+ + Pyruvate -> CO2 + 1-deoxy-D-xylulose 5-phosphate in the cytosol. 1-deoxy-D-xylulose 5-phosphate synthase (EC 2.2.1.7), encoded by WP_041759674.1.
- 1-deoxy-D-xylulose 5-phosphate + H+ + NADPH -> 2-C-methyl-D-erythritol 4-phosphate + NADP+ in the cytosol. 1-deoxy-D-xylulose reductoisomerase (EC 1.1.1.267), encoded by WP_013676771.1.
- 2-C-methyl-D-erythritol 4-phosphate + CTP + H+ -> 4-(cytidine 5'-diphospho)-2-C-methyl-D-erythritol + Diphosphate in the cytosol. 2-C-methyl-D-erythritol 4-phosphate cytidylyltransferase (EC 2.7.7.60), encoded by WP_013678094.1.
- 4-(cytidine 5'-diphospho)-2-C-methyl-D-erythritol + ATP -> 2-phospho-4-(cytidine 5'-diphospho)-2-C-methyl-D-erythritol + ADP + H+ in the cytosol. 4-(cytidine 5'-diphospho)-2-C-methyl-D-erythritol kinase (EC 2.7.1.148), encoded by WP_013673035.1.
- 2-phospho-4-(cytidine 5'-diphospho)-2-C-methyl-D-erythritol -> 2-C-methyl-D-erythritol 2,4-cyclodiphosphate + CMP in the cytosol. 2-C-methyl-D-erythritol 2,4-cyclodiphosphate synthase (EC 4.6.1.12), encoded by WP_013678093.1.
- 2-C-methyl-D-erythritol 2,4-cyclodiphosphate + NADH -> 1-hydroxy-2-methyl-2-(E)-butenyl 4-diphosphate + H2O + NAD+ in the cytosol. 2C-methyl-D-erythritol 2,4 cyclodiphosphate dehydratase, encoded by WP_049803743.1.
- H+ + 1-hydroxy-2-methyl-2-(E)-butenyl 4-diphosphate + NADH -> Dimethylallyl diphosphate + H2O + NAD+ in the cytosol. 1-hydroxy-2-methyl-2-(E)-butenyl 4-diphosphate reductase (dmpp) (EC 1.17.1.2), encoded by WP_013673157.1 or WP_013675958.1.
- Dimethylallyl diphosphate + Isopentenyl diphosphate -> Geranyl diphosphate + Diphosphate in the cytosol. Dimethylallyltranstransferase (EC 2.5.1.1), encoded by WP_013674908.1 or WP_013675768.1 or WP_013677584.1.
- Geranyl diphosphate + Isopentenyl diphosphate -> Farnesyl diphosphate + Diphosphate in the cytosol. Geranyltranstransferase (EC 2.5.1.10), encoded by WP_013674905.1 or WP_013674908.1 or WP_013677584.1 or WP_083845087.1.
- Farnesyl diphosphate + 5 Isopentenyl diphosphate -> All-trans-Octaprenyl diphosphate + 5 Diphosphate in the cytosol. Octaprenyl pyrophosphate synthase (EC 2.5.1.90), encoded by WP_013677584.1.
- 1,4-Dihydroxy-2-naphthoate + All-trans-Octaprenyl diphosphate -> 2-Demethylmenaquinone 8 + CO2 + H+ + Diphosphate in the cytosol. 1,4-dihydroxy-2-naphthoate octaprenyltransferase, encoded by WP_013677630.1.
- Isopentenyl diphosphate <-> Dimethylallyl diphosphate in the cytosol. Isopentenyl-diphosphate D-isomerase (EC 5.3.3.2), encoded by WP_013675418.1.
- H+ + 1-hydroxy-2-methyl-2-(E)-butenyl 4-diphosphate + NADH -> H2O + Isopentenyl diphosphate + NAD+ in the cytosol. 1-hydroxy-2-methyl-2-(E)-butenyl 4-diphosphate reductase (ipdp) (EC 1.17.1.2), encoded by WP_013673157.1 or WP_013675958.1.
- 1-deoxy-D-xylulose 5-phosphate + NAD+ + O-Phospho-4-hydroxy-L-threonine -> CO2 + H+ + 2 H2O + NADH + Pyridoxine 5'-phosphate + Phosphate in the cytosol. Pyridoxine 5'-phosphate synthase, no gene assigned.
- O2 + Pyridoxine 5'-phosphate -> Hydrogen peroxide + Pyridoxal 5'-phosphate in the cytosol. Pyridoxine 5'-phosphate oxidase (EC 1.4.3.5), encoded by WP_041760368.1.
- L-Alanine + Pyridoxal 5'-phosphate -> Pyridoxamine 5'-phosphate + Pyruvate in the cytosol. Alanine transaminase, no gene assigned.
- H2O + O2 + Pyridoxamine 5'-phosphate -> Hydrogen peroxide + Ammonium + Pyridoxal 5'-phosphate in the cytosol. Pyridoxamine 5'-phosphate oxidase (EC 1.4.3.5), encoded by WP_041760368.1.
- H2O + Pyridoxal 5'-phosphate -> Phosphate + Pyridoxal in the cytosol. Pyridoxal 5-phosphate phosphatase (EC 3.1.3.74), encoded by WP_013672390.1.
- ATP + Pyridoxal -> ADP + H+ + Pyridoxal 5'-phosphate in the cytosol. Pyridoxal kinase (EC 2.7.1.35), no gene assigned.
- ATP + L-Cysteine + 1-deoxy-D-xylulose 5-phosphate + L-Tyrosine -> 4-Methyl-5-(2-phosphoethyl)-thiazole + L-Alanine + AMP + CO2 + H+ + H2O + Diphosphate + 4-Hydroxy-benzyl alcohol in the cytosol. Thiazole phosphate synthesis, encoded by WP_013677770.1 or WP_041760101.1.
- 2-Methyl-4-amino-5-hydroxymethylpyrimidine diphosphate + 4-Methyl-5-(2-phosphoethyl)-thiazole + H+ -> Diphosphate + Thiamin monophosphate in the cytosol. Thiamine-phosphate diphosphorylase (EC 2.5.1.3), encoded by WP_013677771.1.
- ATP + Thiamin monophosphate -> ADP + Thiamine diphosphate in the cytosol. Thiamine-phosphate kinase (EC 2.7.4.16), encoded by WP_013678221.1 or WP_041759986.1.
- 2-Oxoglutarate + H+ + Thiamine diphosphate -> CO2 + Succinate semialdehyde-thiamin diphosphate anion in the cytosol. 2-oxoglutarate decarboxylase (EC 4.1.1.71), encoded by WP_013677615.1.
- Isochorismate + Succinate semialdehyde-thiamin diphosphate anion -> 2-Succinyl-6-hydroxy-2,4-cyclohexadiene-1-carboxylate + Pyruvate + Thiamine diphosphate in the cytosol. 2-succinyl-6-hydroxy-2,4-cyclohexadiene 1-carboxylate synthase, encoded by WP_013677615.1.
- 2-Succinyl-6-hydroxy-2,4-cyclohexadiene-1-carboxylate -> H2O + O-Succinylbenzoate in the cytosol. O-succinylbenzoate-CoA synthase (EC 4.2.1.113), encoded by WP_013677068.1.
- ATP + CoA + O-Succinylbenzoate -> AMP + Diphosphate + O-Succinylbenzoyl-CoA in the cytosol. O-succinylbenzoate-CoA ligase (EC 6.2.1.26), encoded by WP_013674798.1 or WP_049803778.1.
- H+ + O-Succinylbenzoyl-CoA -> 1,4-dihydroxy-2-napthoyl-CoA + H2O in the cytosol. 1,4-dihydroxy-2-napthoyl-CoA synthase, encoded by WP_013676177.1.
- 1,4-dihydroxy-2-napthoyl-CoA + H2O -> CoA + 1,4-Dihydroxy-2-naphthoate + H+ in the cytosol. 1,4-dihydroxy-2-napthoyl-CoA thioesterase, no gene assigned.
- O-Succinylbenzoyl-CoA -> CoA + 1,4-Dihydroxy-2-naphthoate in the cytosol. Naphthoate synthase (EC 4.1.3.36), encoded by WP_013676177.1 or WP_013677625.1.
- H2O + Thiamine diphosphate -> H+ + Phosphate + Thiamin monophosphate in the cytosol. Thiamin pyrophosphatase (EC 3.6.1.15), encoded by WP_013678643.1.
- ATP + L-Cysteine + L-Glutamate -> ADP + Gamma-L-Glutamyl-L-cysteine + H+ + Phosphate in the cytosol. Gamma-glutamylcysteine synthetase (EC 6.3.2.2), encoded by WP_013675493.1.
- ATP + Gamma-L-Glutamyl-L-cysteine + Glycine -> ADP + Reduced glutathione + H+ + Phosphate in the cytosol. Glutathione synthetase (EC 6.3.2.3), no gene assigned.
- Formaldehyde + Reduced glutathione <-> Hydroxymethylglutathione in the cytosol. Formaldehyde glutathione ligase (spontaneous) (EC 4.4.1.22), spontaneous (no gene).
- Hydroxymethylglutathione + NAD+ <-> S-Formylglutathione + H+ + NADH in the cytosol. Formaldehyde dehydrogenase (EC 1.1.1, 1.1.1.284), encoded by WP_013672865.1 or WP_013673666.1.
- S-Formylglutathione + H2O -> Formate + Reduced glutathione + H+ in the cytosol. S-Formylglutathione hydralase (EC 3.1.2.12), no gene assigned.
- Oxidized glutathione + H+ + NADPH <-> 2 Reduced glutathione + NADP+ in the cytosol. Glutathione oxidoreductase (EC 1.8.1.7), encoded by WP_013676753.1.
- ATP + L-Glutamate + TRNA (Glu) -> AMP + L-Glutamyl-tRNA(Glu) + Diphosphate in the cytosol. Glutamyl-tRNA synthetase (EC 6.1.1.24), no gene assigned.
- L-Glutamyl-tRNA(Glu) + H+ + NADPH -> L-Glutamate 1-semialdehyde + NADP+ + TRNA (Glu) in the cytosol. Glutamyl-tRNA reductase (EC 1.2.1.70), encoded by WP_013677647.1.
- L-Glutamate 1-semialdehyde <-> 5-Amino-4-oxopentanoate in the cytosol. Glutamate-1-semialdehyde aminotransferase (EC 5.4.3.8), encoded by WP_013674010.1 or WP_013677640.1.
- 2 5-Amino-4-oxopentanoate -> H+ + 2 H2O + Porphobilinogen in the cytosol. Porphobilinogen synthase (EC 4.2.1.24), encoded by WP_013677644.1.
- H2O + 4 Porphobilinogen -> Hydroxymethylbilane + 4 Ammonium in the cytosol. Hydroxymethylbilane synthase (EC 4.3.1.8), encoded by WP_013677646.1.
- Hydroxymethylbilane -> H2O + Uroporphyrinogen III in the cytosol. Uroporphyrinogen-III synthase (EC 4.2.1.75), encoded by WP_013677645.1.
- 2 S-Adenosyl-L-methionine + Uroporphyrinogen III -> 2 S-Adenosyl-L-homocysteine + Dihydrosirohydrochlorin + H+ in the cytosol. Uroporphyrinogen methyltransferase (EC 2.1.1.107), encoded by WP_013674852.1.
- Dihydrosirohydrochlorin + NAD+ -> H+ + NADH + Sirohydrochlorin in the cytosol. Sirohydrochlorin dehydrogenase (NAD) (EC 1.3.1.76), encoded by WP_013674852.1.
- Fe2+ + Sirohydrochlorin -> 3 H+ + Siroheme in the cytosol. Sirohydrochlorin ferrochelatase (EC 4.99.1.4), encoded by WP_013674852.1.
- Dihydrosirohydrochlorin + NAD+ -> H+ + NADH + Sirohydrochlorin 2 in the cytosol. SHCHD3, encoded by WP_013674852.1.
- 4 H+ + Uroporphyrinogen III -> 4 CO2 + Coproporphyrinogen III in the cytosol. Uroporphyrinogen decarboxylase (uroporphyrinogen III) (EC 4.1.1.37), encoded by WP_013675018.1.
- Coproporphyrinogen III + 2 H+ + O2 -> 2 CO2 + 2 H2O + Protoporphyrinogen IX in the cytosol. Coproporphyrinogen oxidase (O2 required) (EC 1.3.3.3), encoded by WP_013676568.1.
- 1.5 O2 + Protoporphyrinogen IX -> 3 H2O + Protoporphyrin in the cytosol. Protoporphyrinogen oxidase (aerobic) (EC 1.3.3.4), encoded by WP_013673838.1 or WP_013675019.1.
- Fe2+ + Protoporphyrin -> 2 H+ + Protoheme in the cytosol. Ferrochelatase (EC 4.99.1.1), encoded by WP_013675479.1.
- L-Glutamate + 2-Oxo-3-hydroxy-4-phosphobutanoate <-> 2-Oxoglutarate + O-Phospho-4-hydroxy-L-threonine in the cytosol. O-Phospho-4-hydroxy-L-threonine:2-oxoglutarate aminotransferase (EC 2.6.1.52), encoded by WP_013672813.1.
- H2O + O-Phospho-4-hydroxy-L-threonine -> 4-Hydroxy-L-threonine + Phosphate in the cytosol. 4-Hydroxy-L-threonine synthase (EC 4.2.3.1), encoded by WP_013673833.1.
- 4-Hydroxy-L-threonine + ATP -> ADP + H+ + O-Phospho-4-hydroxy-L-threonine in the cytosol. 4-Hydroxy-L-threonine kinase (EC 2.7.1), no gene assigned.
- 2-Demethylmenaquinol 8 + S-Adenosyl-L-methionine -> S-Adenosyl-L-homocysteine + H+ + Menaquinol 8 in the cytosol. S-adenosylmethione:2-demthylmenaquinole methyltransferase (menaquinone 8) (EC 2.1.1.163), encoded by WP_013675885.1 or WP_013675959.1.
- L-Aspartate + H+ -> Beta-Alanine + CO2 in the cytosol. Aspartate 1-decarboxylase (EC 4.1.1.15), encoded by WP_013678110.1.
- Beta-Alanine + ATP + (R)-Pantoate -> AMP + H+ + (R)-Pantothenate + Diphosphate in the cytosol. Pantothenate synthase (EC 6.3.2.1), encoded by WP_013678111.1.
- ATP + (R)-Pantothenate -> D-4'-Phosphopantothenate + ADP + H+ in the cytosol. Pantothenate kinase (EC 2.7.1.33), encoded by WP_013675286.1 or WP_013678109.1.
- D-4'-Phosphopantothenate + CTP + L-Cysteine -> N-((R)-4-Phosphopantothenoyl)-L-cysteine + CMP + H+ + Diphosphate in the cytosol. Phosphopantothenate-cysteine ligase (EC 6.3.2.5), encoded by WP_041761525.1.
- N-((R)-4-Phosphopantothenoyl)-L-cysteine + H+ -> CO2 + Pantetheine 4'-phosphate in the cytosol. Phosphopantothenoylcysteine decarboxylase (EC 4.1.1.36), encoded by WP_041761525.1.
- ATP + H+ + Pantetheine 4'-phosphate -> Dephospho-CoA + Diphosphate in the cytosol. Pantetheine-phosphate adenylyltransferase (EC 2.7.7.3), encoded by WP_013676826.1.
- ATP + Dephospho-CoA -> ADP + CoA + H+ in the cytosol. Dephospho-CoA kinase (EC 2.7.1.24), encoded by WP_013675956.1.
- L-Aspartate + Fumarate -> H+ + Iminoaspartate + Succinate in the cytosol. L-aspartate oxidase (EC 1.5.99), encoded by WP_013674970.1.
- Dihydroxyacetone phosphate + Iminoaspartate -> 2 H2O + Phosphate + Quinolinate in the cytosol. Quinolinate synthase (EC 2.5.1.72), encoded by WP_013674969.1.
- 2 H+ + 5-Phospho-alpha-D-ribose 1-diphosphate + Quinolinate -> CO2 + Nicotinate D-ribonucleotide + Diphosphate in the cytosol. Nicotinate-nucleotide diphosphorylase (carboxylating) (EC 2.4.2.19), encoded by WP_013674971.1.
- L-Cysteine + Dethiobiotin -> L-Alanine + Biotin + 2 H+ in the cytosol. Biotin synthase (ala-L producing), encoded by WP_049803406.1.
- Dethiobiotin + 2 Sulfur <-> Biotin + Hydrogen sulfide in the cytosol. Biotin synthase (EC 2.8.1.6), encoded by WP_049803406.1.
- ATP + Cobinamide + H+ <-> Adenosyl cobinamide + Inorganic triphosphate in the cytosol. Cobinamide adenyltransferase (EC 2.5.1.17), encoded by WP_013674849.1.
- ATP + Cob(I)alamin + H+ <-> Adenosylcobalamin + Inorganic triphosphate in the cytosol. Cob(I)alamin adenosyltransferase (EC 2.5.1.17), encoded by WP_013674849.1.
- ATP + Cobinamide + H2O -> Adenosyl cobinamide + Phosphate + Diphosphate in the cytosol. Cobinamide adenyltransferase, no gene assigned.
- ATP + Cob(I)alamin + H2O -> Adenosylcobalamin + Phosphate + Diphosphate in the cytosol. Cob(I)alamin adenosyltransferase (EC 2.5.1.17), no gene assigned.
- GTP + H2O -> Cyclic pyranopterin monophosphate + Diphosphate in the cytosol. Cyclic pyranopterin monophosphate synthase (EC 4.1.99.18), encoded by (WP_013672942.1 and WP_013677759.1) or (WP_013677687.1 and WP_013677759.1).
- Cyclic pyranopterin monophosphate + Cu2+ + 2 MoaD Protein with thiocarboxylate -> 5 H+ + 2 MoaD Protein with carboxylate + Molybdopterin in the cytosol. Molybdopterin synthase, no gene assigned.
- ATP + H+ + MoaD Protein with carboxylate -> MoaD Protein with bound AMP + Diphosphate in the cytosol. Molybdopterin synthase sulfurylase, no gene assigned.
- IscS with bound sulfur + MoaD Protein with bound AMP + NADH -> AMP + IscS sulfur acceptor protein + MoaD Protein with thiocarboxylate + NAD+ in the cytosol. MoaD sulfuration (nadh, assumed), no gene assigned.
- L-Cysteine + IscS sulfur acceptor protein -> L-Alanine + IscS with bound sulfur in the cytosol. ISC Cysteine desulfuration, encoded by WP_049803637.1.
- ATP + H+ + Molybdopterin -> Adenylated molybdopterin + Diphosphate in the cytosol. Molybdopterin adenylyltransferase (EC 2.7.7.75), encoded by WP_013677760.1.
- Molybdenum cofactor + Adenylated molybdopterin -> AMP + Bis-molybdenum cofactor + Cu2+ in the cytosol. Bis-molybdenum cofactor synthase, encoded by WP_013672997.1 or WP_013673537.1 or WP_013677740.1.
- Bis-molybdenum cofactor + GTP + H+ -> Bis-molybdopterin mono-guanine dinucleotide + Diphosphate in the cytosol. Bis-molybdopterin guanine dinucleotide synthase (single GDP), encoded by WP_013675410.1.
- Bis-molybdopterin mono-guanine dinucleotide + GTP + H+ -> Bis-molybdopterin guanine dinucleotide + Diphosphate in the cytosol. Bis-molybdopterin guanine dinucleotide synthase, encoded by WP_013675410.1.
- 2 H+ + Molybdate + Adenylated molybdopterin -> AMP + Cu2+ + H2O + Molybdenum cofactor in the cytosol. Molybdenum cofactor synthase, encoded by WP_013672997.1 or WP_013673537.1 or WP_013677740.1.
- D-Ribulose 5-phosphate -> 3,4-dihydroxy-2-butanone 4-phosphate + Formate + H+ in the cytosol. 3,4-Dihydroxy-2-butanone-4-phosphate synthase (EC 4.1.99.12), encoded by WP_013673543.1 or WP_083845144.1.
- 4-(1-D-Ribitylamino)-5-aminouracil + 3,4-dihydroxy-2-butanone 4-phosphate -> 6,7-Dimethyl-8-(1-D-ribityl)lumazine + 2 H2O + Phosphate in the cytosol. Riboflavin synthase (EC 2.5.1.78), encoded by WP_013675536.1 and WP_013675538.1.
- 2 6,7-Dimethyl-8-(1-D-ribityl)lumazine -> 4-(1-D-Ribitylamino)-5-aminouracil + Riboflavin in the cytosol. Riboflavin synthase (EC 2.5.1.9), encoded by WP_013675536.1 and WP_013675538.1.
- H+ + NADPH + Riboflavin -> NADP+ + Reduced riboflavin in the cytosol. Flavin reductase (EC 1.5.1.41), encoded by WP_013672292.1.
- H+ + NADH + Riboflavin -> NAD+ + Reduced riboflavin in the cytosol. Flavin reductase (NAD) (EC 1.5.1.41), encoded by WP_013672292.1.
- ATP + Riboflavin -> ADP + FMN + H+ in the cytosol. Riboflavin kinase (EC 2.7.1.26), encoded by WP_013674416.1 or WP_013675435.1 or WP_013676726.1 or WP_083845186.1.
- ATP + FMN + H+ -> FAD + Diphosphate in the cytosol. FMN adenylyltransferase (EC 2.7.7.2), encoded by WP_013674416.1 or WP_013676726.1 or WP_083845186.1.
- FMN + H+ + NADH -> Reduced FMN + NAD+ in the cytosol. FMN reductase (EC 1.5.1.42), encoded by WP_013672292.1 or WP_013675098.1 or WP_013677862.1 or WP_049803533.1.
- FMN + H+ + NADPH -> Reduced FMN + NADP+ in the cytosol. FMN reductase (EC 1.5.1.39), encoded by WP_013672292.1 or WP_013675098.1 or WP_013677862.1.
- D-Erythrose 4-phosphate + H2O + NAD+ <-> 4-Phospho-D-erythronate + 2 H+ + NADH in the cytosol. Erythrose 4-phosphate dehydrogenase (EC 1.2.1.72), encoded by WP_013676902.1.
- 4-Phospho-D-erythronate + NAD+ <-> H+ + NADH + 2-Oxo-3-hydroxy-4-phosphobutanoate in the cytosol. Erythronate 4-phosphate (4per) dehydrogenase (EC 1.1.1.290), no gene assigned.
- FAD + H+ + NADH -> FADH2 + NAD+ in the cytosol. FAD reductase (EC 1.5.1.45), encoded by WP_013672292.1 or WP_013674370.1.
- FADH2 + 2 Fe3+ -> FAD + 2 Fe2+ + 2 H+ in the cytosol. Fe(III) reduction, encoded by WP_013672292.1.
- ATP + GDP -> AMP + H+ + Guanosine 3',5'-bis(diphosphate) in the cytosol. GDP diphosphokinase (EC 2.7.6.5), no gene assigned.
- H2O + Guanosine 3',5'-bis(diphosphate) -> GDP + Diphosphate in the cytosol. Guanosine-3',5'-bis(diphosphate) 3'-diphosphatase (EC 3.1.7.2), encoded by WP_013673081.1.
- GTP + H2O -> 2-Amino-4-hydroxy-6-(erythro-1,2,3-trihydroxypropyl)dihydropteridine triphosphate + Formate + H+ in the cytosol. GTP cyclohydrolase I (EC 3.5.4.16), encoded by WP_013678118.1.
- 2-Amino-4-hydroxy-6-(erythro-1,2,3-trihydroxypropyl)dihydropteridine triphosphate + H2O -> Dihydroneopterin monophosphate + H+ + Diphosphate in the cytosol. Dihydroneopterin triphosphate pyrophosphatase (EC 3.6.1.67), encoded by WP_013673253.1 or WP_013673466.1 or WP_013675267.1 or WP_013676448.1 or WP_083845410.1 or WP_083845460.1.
- Dihydroneopterin monophosphate + H2O -> Dihydroneopterin + Phosphate in the cytosol. Dihydroneopterin monophosphate dephosphorylase (EC 3.6.1.-), encoded by WP_013673466.1 or WP_013675267.1 or WP_013676448.1 or WP_041759648.1.
- Dihydroneopterin <-> 6-hydroxymethyl dihydropterin + Glycolaldehyde in the cytosol. Dihydroneopterin aldolase reversible (EC 4.1.2.25), encoded by WP_013678116.1.
- 6-hydroxymethyl dihydropterin + ATP -> 6-hydroxymethyl-dihydropterin pyrophosphate + AMP + H+ in the cytosol. 6-hydroxymethyl-dihydropterin pyrophosphokinase (EC 2.7.6.3), no gene assigned.
- GTP + 3 H2O -> 2,5-Diamino-6-(ribosylamino)-4-(3H)-pyrimidinone 5'-phosphate + Formate + 2 H+ + Diphosphate in the cytosol. GTP cyclohydrolase II (25drapp) (EC 3.5.4.25), encoded by WP_013673543.1.
- 2,5-Diamino-6-(ribosylamino)-4-(3H)-pyrimidinone 5'-phosphate + H+ + H2O -> 5-Amino-6-(5'-phosphoribosylamino)uracil + Ammonium in the cytosol. Diaminohydroxyphosphoribosylaminopryrimidine deaminase (25drapp) (EC 3.5.4.26), encoded by WP_013675539.1.
- 5-Amino-6-(5'-phosphoribosylamino)uracil + H+ + NADPH -> 5-Amino-6-(5'-phosphoribitylamino)uracil + NADP+ in the cytosol. 5-amino-6-(5-phosphoribosylamino)uracil reductase (EC 1.1.1.193), encoded by WP_013675035.1.
- 5-Amino-6-(5'-phosphoribitylamino)uracil + H2O -> 4-(1-D-Ribitylamino)-5-aminouracil + Phosphate in the cytosol. Pyrimidine phosphatase (EC 3.1.3.-), no gene assigned.
- ATP + GTP -> AMP + Guanosine 3'-diphosphate 5'-triphosphate + H+ in the cytosol. GTP diphosphokinase (EC 2.7.6.5), encoded by WP_083845216.1.
- Guanosine 3'-diphosphate 5'-triphosphate + H2O -> GTP + Diphosphate in the cytosol. Guanosine 3'-diphosphate 5'-triphosphate 3'-diphosphatase (EC 3.1.7.2), encoded by WP_013673081.1.
- 4-Amino-5-hydroxymethyl-2-methylpyrimidine + ATP -> 4-Amino-2-methyl-5-phosphomethylpyrimidine + ADP + H+ in the cytosol. Hydroxymethylpyrimidine kinase (ATP) (EC 2.7.1.49), encoded by WP_083845319.1.
- 4-Amino-2-methyl-5-phosphomethylpyrimidine + ATP -> 2-Methyl-4-amino-5-hydroxymethylpyrimidine diphosphate + ADP in the cytosol. Phosphomethylpyrimidine kinase (EC 2.7.4.7), encoded by WP_083845319.1.
- 2-Methyl-4-amino-5-hydroxymethylpyrimidine diphosphate + H2O -> 4-Amino-2-methyl-5-phosphomethylpyrimidine + H+ + Phosphate in the cytosol. 2-Methyl-4-amino-5-hydroxymethylpyrimidine diphosphatase, encoded by WP_013678643.1.
- Chorismate <-> Isochorismate in the cytosol. Isochorismate synthase (EC 5.4.4.2), encoded by WP_013677605.1.
- H2O + Isochorismate -> 2,3-Dihydro-2,3-dihydroxybenzoate + Pyruvate in the cytosol. Isochorismatase (EC 3.3.2.1), no gene assigned.
- 2,3-Dihydro-2,3-dihydroxybenzoate + NAD+ <-> 2,3-Dihydroxybenzoate + H+ + NADH in the cytosol. 2,3-dihydro-2,3-dihydroxybenzoate dehydrogenase (EC 1.3.1.28), encoded by WP_013678212.1.
- 2,3-Dihydroxybenzoate + ATP + H+ -> (2,3-Dihydroxybenzoyl)adenylate + Diphosphate in the cytosol. 2,3-dihydroxybenzoate adenylate synthase (EC 2.7.7.58), encoded by WP_013677108.1 or WP_013678324.1.
- 3 (2,3-Dihydroxybenzoyl)adenylate + 3 L-seryl-AMP -> 6 AMP + Enterochelin + 9 H+ in the cytosol. Enterochelin synthase, encoded by WP_013677191.1.
- 2,3-Dihydroxybenzoate + ATP -> (2,3-Dihydroxybenzoyl)adenylate + Diphosphate in the cytosol. 2,3-dihydroxybenzoate adenylate synthase (EC 2.7.7.58), encoded by WP_013678324.1.
- 3-Methyl-2-oxobutanoate + H2O + 5,10-Methylenetetrahydrofolate -> 2-Dehydropantoate + 5,6,7,8-Tetrahydrofolate in the cytosol. 3-methyl-2-oxobutanoate hydroxymethyltransferase (EC 2.1.2.11), encoded by WP_013676052.1.
- 2-Dehydropantoate + H+ + NADPH -> NADP+ + (R)-Pantoate in the cytosol. 2-dehydropantoate 2-reductase (EC 1.1.1.169), encoded by WP_013673987.1 or WP_013676387.1 or WP_083845160.1.
- H2O + NAD+ -> AMP + 2 H+ + NMN in the cytosol. NAD diphosphatase (EC 3.6.1.9), encoded by WP_013673303.1 or WP_013673954.1.
- ATP + H+ + NMN -> NAD+ + Diphosphate in the cytosol. Nicotinamide-nucleotide adenylyltransferase (EC 2.7.7.18), encoded by WP_013673253.1.
- ATP + NAD+ -> ADP + H+ + NADP+ in the cytosol. NAD kinase (EC 2.7.1.23), encoded by WP_013675907.1.
- H2O + NAD+ -> ADPribose + H+ + Nicotinamide in the cytosol. NAD nucleosidase (EC 3.5.1.-), no gene assigned.
- H2O + Nicotinamide -> Nicotinate + Ammonium in the cytosol. Nicotinamidase (EC 3.5.1.19), encoded by WP_013672246.1 or WP_013673377.1 or WP_013673678.1.
- ATP + H2O + Nicotinate + 5-Phospho-alpha-D-ribose 1-diphosphate -> ADP + Nicotinate D-ribonucleotide + Phosphate + Diphosphate in the cytosol. Nicotinic acid mononucleotide pyrophosphorylase (EC 6.3.4.21), encoded by WP_013673679.1.
- ATP + N Ribosylnicotinamide C11H15N2O5 -> ADP + H+ + NMN in the cytosol. Ribosylnicotinamide kinase (EC 2.7.1.22), encoded by WP_013677058.1.
- ATP + H+ + L-Serine <-> Diphosphate + L-seryl-AMP in the cytosol. (L-seryl)adenylate synthase, encoded by WP_013672276.1.

Genes: WP_013678643.1, WP_013673833.1, WP_013675633.1, WP_013672331.1, WP_013675979.1, WP_013675885.1, WP_013675959.1, WP_013675035.1, WP_013678110.1, WP_013674970.1, WP_013672997.1, WP_013673537.1, WP_013677740.1, WP_013675410.1, WP_049803406.1, WP_013674849.1, WP_013673035.1, WP_013672942.1, WP_013677759.1, WP_013677687.1, WP_013676568.1, WP_013673543.1, WP_083845144.1, WP_013678212.1, WP_013677108.1, WP_013678324.1, WP_013672733.1, WP_083845423.1, WP_013677630.1, WP_013676177.1, WP_013678116.1, WP_013675539.1, WP_013673208.1, WP_013678117.1, WP_013674908.1, WP_013675768.1, WP_013677584.1, WP_013673157.1, WP_013675958.1, WP_013673466.1, WP_013675267.1, WP_013676448.1, WP_041759648.1, WP_013673253.1, WP_083845410.1, WP_083845460.1, WP_013675956.1, WP_013673987.1, WP_013676387.1, WP_083845160.1, WP_013676771.1, WP_041759674.1, WP_013676902.1, WP_013677191.1, WP_013672292.1, WP_013674370.1, WP_013672865.1, WP_013673666.1, WP_013675479.1, WP_013674416.1, WP_013676726.1, WP_083845186.1, WP_013675098.1, WP_013677862.1, WP_049803533.1, WP_013674010.1, WP_013677640.1, WP_013673081.1, WP_013675493.1, WP_013677647.1, WP_013674905.1, WP_083845087.1, WP_013676753.1, WP_013678118.1, WP_083845216.1, WP_013677646.1, WP_083845319.1, WP_013677605.1, WP_049803637.1, WP_013675418.1, WP_049803743.1, WP_013678093.1, WP_013678094.1, WP_013676052.1, WP_013677760.1, WP_013673303.1, WP_013673954.1, WP_013675907.1, WP_013673679.1, WP_013672246.1, WP_013673377.1, WP_013673678.1, WP_013674971.1, WP_013677625.1, WP_013672813.1, WP_013677615.1, WP_013678111.1, WP_041760368.1, WP_013675286.1, WP_013678109.1, WP_013677644.1, WP_041761525.1, WP_013673838.1, WP_013675019.1, WP_013676826.1, WP_013672390.1, WP_013674969.1, WP_013675435.1, WP_013675536.1, WP_013675538.1, WP_013677058.1, WP_013672276.1, WP_013674852.1, WP_013674798.1, WP_049803778.1, WP_013677068.1, WP_013677770.1, WP_041760101.1, WP_013678221.1, WP_041759986.1, WP_013677771.1, WP_013677645.1, WP_013675018.1